Plant hormone signal transduction - Phragmites australis (common reed)
KEGG pathway paua04075
Organism: Phragmites australis (common reed) (Eukaryotes > Plants > Monocots > Grass family)
Derived from the reference map by orthology, which does not show that the pathway is active here.
Class: Environmental Information Processing > Signal transduction

[Interactions and regulation (reference wiring, genes placed by orthology)]
Indole-3-acetate is linked to 133884363 [TIR1] group (133884363 [TIR1], 133928455 [TIR1], 133886784 [AFB2_3], 133887770 [AFB2_3], 133900530 [AFB2_3]) and the complex of 133888653 [TMK] group (133888653 [TMK], 133900410 [TMK], 133913168 [TMK], 133915584 [TMK], 133925306 [TMK]) + 133906761 [ABP] (relation type not given).
133884363 [TIR1] group inhibits 133887085 [IAA] group (133887085 [IAA], 133897728 [IAA], 133898355 [IAA], 133900220 [IAA], 133917422 [IAA], 133928639 [IAA]) by ubiquitination.
133887085 [IAA] group dissociates from 133888162 [ARF]/133919092 [ARF]/133924596 [ARF].
133888162 [ARF]/133919092 [ARF]/133924596 [ARF] induces expression of 133887085 [IAA] group, 133892630 [GH3]/133892969 [GH3]/133929164 [GH3] and 133883426 [SAUR] group (133883426 [SAUR], 133890936 [SAUR], 133895908 [SAUR], 133896316 [SAUR], 133897486 [SAUR], 133897656 [SAUR], 133901997 [SAUR], 133902297 [SAUR], 133911183 [SAUR], 133911191 [SAUR], 133914220 [SAUR], 133922970 [SAUR], 133925993 [SAUR], 133927844 [SAUR], 133930237 [SAUR], 133930314 [SAUR]).
133888653 [TMK] group activates 133883372 [PMA1] group (133883372 [PMA1], 133888238 [PMA1], 133891361 [PMA1], 133895586 [PMA1], 133899152 [PMA1], 133904449 [PMA1], 133905911 [PMA1], 133910864 [PMA1], 133910918 [PMA1], 133913059 [PMA1], 133917131 [PMA1], 133917159 [PMA1], 133919999 [PMA1], 133921014 [PMA1], 133925142 [PMA1]), 133887085 [IAA] group and 133919953 [MKK4_5] group (133919953 [MKK4_5], 133921055 [MKK4_5], 133926399 [MKK4_5], 133930716 [MKK4_5]) by phosphorylation.
133888653 [TMK] group inhibits 133885086 [TAA1] group (133885086 [TAA1], 133897196 [TAA1], 133911407 [TAA1], 133929717 [TAA1]) and 133884740 [PP2C] group (133884740 [PP2C], 133884855 [PP2C], 133885031 [PP2C], 133885244 [PP2C], 133885668 [PP2C], 133887673 [PP2C], 133897736 [PP2C], 133902020 [PP2C], 133905479 [PP2C], 133908395 [PP2C], 133909141 [PP2C], 133912146 [PP2C], 133914814 [PP2C], 133916432 [PP2C], 133916991 [PP2C], 133923911 [PP2C], 133924383 [PP2C], 133929009 [PP2C], 133929311 [PP2C], 133929454 [PP2C], 133929537 [PP2C], 133930392 [PP2C]) by phosphorylation.
133919953 [MKK4_5] group activates 133912237 [MPK3] group (133912237 [MPK3], 133916352 [MPK3], 133926266 [MPK6], 133930838 [MPK6]) by phosphorylation.
Zeatin/N6-(Delta2-Isopentenyl)-adenine/Dihydrozeatin is linked to 133907030 [AHK2_3_4] group (133907030 [AHK2_3_4], 133909491 [AHK2_3_4], 133913169 [AHK2_3_4], 133915580 [AHK2_3_4], 133927540 [AHK2_3_4]) (relation type not given).
133907030 [AHK2_3_4] group activates 133885161 [AHP]/133920323 [AHP] by phosphorylation.
133885161 [AHP]/133920323 [AHP] activates 133883187 [ARR-B] group (133883187 [ARR-B], 133895051 [ARR-B], 133926362 [ARR-B], 133930056 [ARR-B]) by phosphorylation.
133883187 [ARR-B] group induces expression of 133898555 [ARR-A] group (133898555 [ARR-A], 133900548 [ARR-A], 133909611 [ARR-A], 133920465 [ARR-A], 133921969 [ARR-A], 133924278 [ARR-A]).
Gibberellin A1/Gibberellin A4 is linked to 133928864 [GID1] (relation type not given).
133928864 [GID1] activates 133908373 [DELLA]/133915627 [DELLA]/133916639 [DELLA].
133908373 [DELLA]/133915627 [DELLA]/133916639 [DELLA] dissociates from 133889279 [PIF] group (133889279 [PIF], 133893514 [PIF], 133923658 [PIF], 133899921 [PIF3]) and 133920030 [SPT].
133889279 [PIF] group represses expression of 133918640 [GATA21_22]/133926923 [GATA21_22].
133919159 [GID2]/133921887 [GID2] inhibits 133908373 [DELLA]/133915627 [DELLA]/133916639 [DELLA] by ubiquitination.
Abscisate is linked to 133885291 [PYL]/133916298 [PYL]/133918663 [PYL] (relation type not given).
133885291 [PYL]/133916298 [PYL]/133918663 [PYL] inhibits 133884740 [PP2C] group.
133884740 [PP2C] group inhibits 133887874 [SNRK2] group (133887874 [SNRK2], 133889138 [SNRK2], 133890009 [SNRK2], 133892728 [SNRK2], 133906162 [SNRK2], 133907467 [SNRK2], 133909261 [SNRK2], 133912626 [SNRK2], 133912870 [SNRK2], 133913384 [SNRK2], 133915328 [SNRK2], 133915850 [SNRK2], 133919060 [SNRK2], 133921999 [SNRK2], 133924237 [SNRK2], 133925320 [SNRK2], 133928941 [SNRK2]) by dephosphorylation.
133887874 [SNRK2] group activates 133885001 [ABF] group (133885001 [ABF], 133890508 [ABF], 133891155 [ABF], 133893048 [ABF], 133896684 [ABF], 133899096 [ABF], 133901704 [ABF], 133918162 [ABF], 133919873 [ABF], 133929109 [ABF]).
Ethylene is linked to 133928475 [ETR] (relation type not given).
133928475 [ETR] activates 133919019 [CTR1].
133919019 [CTR1] indirectly inhibits 133919953 [MKK4_5] group.
133919953 [MKK4_5] group activates 133926266 [MPK6]/133930838 [MPK6] by phosphorylation.
133926266 [MPK6]/133930838 [MPK6] indirectly activates 133891040 [EIN2].
133891040 [EIN2] activates 133916194 [EIN3].
133916194 [EIN3] activates 133897623 [ERF1]/133910845 [ERF1]/133914042 [ERF1].
133883452 [EBF1_2] group (133883452 [EBF1_2], 133918581 [EBF1_2], 133922444 [EBF1_2], 133926992 [EBF1_2]) inhibits 133916194 [EIN3] by ubiquitination.
Brassinolide is linked to 133900099 [BRI1]/133908614 [BRI1]/133919412 [BRI1] (relation type not given).
133900099 [BRI1]/133908614 [BRI1]/133919412 [BRI1] activates 133888171 [BSK] group (133888171 [BSK], 133903430 [BSK], 133903941 [BSK], 133907045 [BSK], 133907664 [BSK], 133911517 [BSK], 133916975 [BSK], 133925294 [BSK]) by phosphorylation.
(-)-Jasmonoyl-L-isoleucine is linked to 133884422 [COI-1] group (133884422 [COI-1], 133909177 [COI-1], 133912124 [COI-1], 133916458 [COI-1], 133924734 [COI-1]) (relation type not given).
133884422 [COI-1] group inhibits 133903439 [JAZ] group (133903439 [JAZ], 133908068 [JAZ], 133908075 [JAZ], 133912659 [JAZ], 133915970 [JAZ], 133916777 [JAZ], 133916778 [JAZ], 133916781 [JAZ]) by ubiquitination.
133903439 [JAZ] group dissociates from 133903673 [MYC2].
133893380 [ASK6_7_9] group (133893380 [ASK6_7_9], 133917922 [ASK6_7_9], 133918709 [ASK6_7_9], 133922358 [ASK6_7_9], 133926860 [ASK6_7_9]) inhibits 133891545 [BZR1_2] by phosphorylation.
Salicylate is linked to 133886036 [NPR1] group (133886036 [NPR1], 133898593 [NPR1], 133900057 [NPR1], 133904335 [NPR1], 133906386 [NPR1], 133908833 [NPR1], 133909591 [NPR1], 133912682 [NPR1], 133913004 [NPR1], 133913005 [NPR1], 133915741 [NPR1], 133917288 [NPR1], 133921582 [NPR1], 133928481 [NPR1]) (relation type not given).
133886036 [NPR1] group activates 133883864 [TGA] group (133883864 [TGA], 133895394 [TGA], 133916218 [TGA], 133918558 [TGA], 133929126 [TGA], 133930476 [TGA]).
133883864 [TGA] group induces expression of 133892844 [PR1] group (133892844 [PR1], 133893045 [PR1], 133893588 [PR1], 133896119 [PR1], 133929682 [PR1]).
133893035 [PSK]/133899870 [PSK]/133914423 [PSK] activates the complex of 133889289 [PSKR1] group (133889289 [PSKR1], 133919363 [PSKR1], 133921723 [PSKR1], 133925222 [PSKR1], 133925225 [PSKR1], 133891790 [PSKR2]) + 133890609 [CALM]/133913282 [CALM].
133889289 [PSKR1] group activates 133884472 [CPK] group (133884472 [CPK], 133884955 [CPK], 133886618 [CPK], 133886795 [CPK], 133886902 [CPK], 133888019 [CPK], 133889756 [CPK], 133890453 [CPK], 133890502 [CPK], 133890626 [CPK], 133890800 [CPK], 133892401 [CPK], 133892406 [CPK], 133892519 [CPK], 133892528 [CPK], 133892649 [CPK], 133892991 [CPK], 133895694 [CPK], 133897139 [CPK], 133900109 [CPK], 133904125 [CPK], 133904744 [CPK], 133904751 [CPK], 133905005 [CPK], 133905481 [CPK], 133906134 [CPK], 133906318 [CPK], 133906502 [CPK], 133906592 [CPK], 133907689 [CPK], 133907964 [CPK], 133909069 [CPK], 133910134 [CPK], 133911315 [CPK], 133911490 [CPK], 133913057 [CPK], 133913487 [CPK], 133913606 [CPK], 133914087 [CPK], 133915191 [CPK], 133915694 [CPK], 133916122 [CPK], 133917008 [CPK], 133918278 [CPK], 133919532 [CPK], 133920753 [CPK], 133921515 [CPK], 133922760 [CPK], 133922784 [CPK], 133923832 [CPK], 133924751 [CPK], 133924849 [CPK], 133927385 [CPK], 133929055 [CPK], 133929500 [CPK], 133929846 [CPK], 133931279 [CPK]).
133889289 [PSKR1] group activates 133919961 [CNGC17] via 3',5'-Cyclic GMP.
133884472 [CPK] group activates 133887845 [glnA] group (133887845 [glnA], 133911935 [glnA], 133913155 [glnA], 133914817 [glnA], 133915597 [glnA], 133916616 [glnA], 133919740 [glnA], 133921296 [glnA], 133925158 [glnA]) by phosphorylation.
133919961 [CNGC17] is linked to Potassium cation (relation type not given).
133919961 [CNGC17] activates 133890609 [CALM]/133913282 [CALM] via Calcium cation.
133890609 [CALM]/133913282 [CALM] activates 133887018 [YUCCA] group (133887018 [YUCCA], 133887776 [YUCCA], 133888784 [YUCCA], 133888941 [YUCCA], 133890958 [YUCCA], 133892023 [YUCCA], 133892606 [YUCCA], 133895362 [YUCCA], 133899413 [YUCCA], 133900896 [YUCCA], 133904547 [YUCCA], 133906383 [YUCCA], 133910005 [YUCCA], 133910074 [YUCCA], 133910436 [YUCCA], 133913850 [YUCCA], 133914865 [YUCCA], 133919883 [YUCCA], 133923872 [YUCCA]).
133889289 [PSKR1] group binds 133883372 [PMA1] group.
133883372 [PMA1] group is linked to H+ (relation type not given).

[Genes]
133888653: receptor protein kinase TMK1-like [K00924; EC 2.7.11.1]
133900410: receptor protein kinase TMK1-like [K00924; EC 2.7.11.1]
133913168: receptor protein kinase TMK1-like [K00924; EC 2.7.11.1]
133915584: receptor protein kinase TMK1-like [K00924; EC 2.7.11.1]
133925306: receptor protein kinase TMK1-like [K00924; EC 2.7.11.1]
133883372: plasma membrane ATPase 4-like isoform X1 [K01535; EC 7.1.2.1]
133888238: plasma membrane ATPase-like [K01535; EC 7.1.2.1]
133891361: plasma membrane ATPase 1-like [K01535; EC 7.1.2.1]
133895586: plasma membrane ATPase-like isoform X1 [K01535; EC 7.1.2.1]
133899152: plasma membrane ATPase-like isoform X1 [K01535; EC 7.1.2.1]
133904449: plasma membrane ATPase 1 [K01535; EC 7.1.2.1]
133905911: plasma membrane ATPase 3-like [K01535; EC 7.1.2.1]
133910864: plasma membrane ATPase-like [K01535; EC 7.1.2.1]
133910918: ATPase 10, plasma membrane-type-like [K01535; EC 7.1.2.1]
133913059: plasma membrane ATPase 1-like [K01535; EC 7.1.2.1]
133917131: ATPase 9, plasma membrane-type-like isoform X1 [K01535; EC 7.1.2.1]
133917159: plasma membrane ATPase 1-like [K01535; EC 7.1.2.1]
133919999: ATPase 8, plasma membrane-type-like [K01535; EC 7.1.2.1]
133921014: ATPase 8, plasma membrane-type-like isoform X1 [K01535; EC 7.1.2.1]
133925142: plasma membrane ATPase [K01535; EC 7.1.2.1]
133887845: glutamine synthetase, chloroplastic-like [K01915; EC 6.3.1.2]
133911935: glutamine synthetase root isozyme 5 [K01915; EC 6.3.1.2]
133913155: glutamine synthetase root isozyme 2-like [K01915; EC 6.3.1.2]
133914817: LOW QUALITY PROTEIN: glutamine synthetase cytosolic isozyme 1-2-like [K01915; EC 6.3.1.2]
133915597: glutamine synthetase cytosolic isozyme 1-3 [K01915; EC 6.3.1.2]
133916616: glutamine synthetase root isozyme 5-like [K01915; EC 6.3.1.2]
133919740: glutamine synthetase cytosolic isozyme 1-1 [K01915; EC 6.3.1.2]
133921296: glutamine synthetase cytosolic isozyme 1-1-like [K01915; EC 6.3.1.2]
133925158: glutamine synthetase, chloroplastic isoform X1 [K01915; EC 6.3.1.2]
133890609: calmodulin-1 [K02183]
133913282: calmodulin-like protein 4 isoform X1 [K02183]
133887018: indole-3-pyruvate monooxygenase YUCCA4-like [K11816; EC 1.14.13.168]
133887776: probable indole-3-pyruvate monooxygenase YUCCA10 [K11816; EC 1.14.13.168]
133888784: probable indole-3-pyruvate monooxygenase YUCCA5 [K11816; EC 1.14.13.168]
133888941: indole-3-pyruvate monooxygenase YUCCA1-like isoform X1 [K11816; EC 1.14.13.168]
133890958: probable indole-3-pyruvate monooxygenase YUCCA9 [K11816; EC 1.14.13.168]
133892023: probable indole-3-pyruvate monooxygenase YUCCA9 [K11816; EC 1.14.13.168]
133892606: indole-3-pyruvate monooxygenase YUCCA4-like [K11816; EC 1.14.13.168]
133895362: probable indole-3-pyruvate monooxygenase YUCCA9 [K11816; EC 1.14.13.168]
133899413: probable indole-3-pyruvate monooxygenase YUCCA10 [K11816; EC 1.14.13.168]
133900896: probable indole-3-pyruvate monooxygenase YUCCA10 [K11816; EC 1.14.13.168]
133904547: indole-3-pyruvate monooxygenase YUCCA1-like [K11816; EC 1.14.13.168]
133906383: indole-3-pyruvate monooxygenase YUCCA1-like [K11816; EC 1.14.13.168]
133910005: indole-3-pyruvate monooxygenase YUCCA1-like [K11816; EC 1.14.13.168]
133910074: LOW QUALITY PROTEIN: indole-3-pyruvate monooxygenase YUCCA6-like [K11816; EC 1.14.13.168]
133910436: indole-3-pyruvate monooxygenase YUCCA8-like [K11816; EC 1.14.13.168]
133913850: probable indole-3-pyruvate monooxygenase YUCCA5 [K11816; EC 1.14.13.168]
133914865: indole-3-pyruvate monooxygenase YUCCA8-like [K11816; EC 1.14.13.168]
133919883: indole-3-pyruvate monooxygenase YUCCA2-like [K11816; EC 1.14.13.168]
133923872: probable indole-3-pyruvate monooxygenase YUCCA9 [K11816; EC 1.14.13.168]
133899921: transcription factor PHYTOCHROME INTERACTING FACTOR-LIKE 15-like isoform X1 [K12126]
133884472: calcium-dependent protein kinase 16 [K13412; EC 2.7.11.1]
133884955: calcium-dependent protein kinase 15 [K13412; EC 2.7.11.1]
133886618: calcium-dependent protein kinase 24 [K13412; EC 2.7.11.1]
133886795: calcium-dependent protein kinase 25-like [K13412; EC 2.7.11.1]
133886902: calcium-dependent protein kinase 12-like [K13412; EC 2.7.11.1]
133888019: calcium-dependent protein kinase 13 [K13412; EC 2.7.11.1]
133889756: calcium-dependent protein kinase 12-like isoform X1 [K13412; EC 2.7.11.1]
133890453: calcium-dependent protein kinase 19-like [K13412; EC 2.7.11.1]
133890502: calcium-dependent protein kinase 20-like [K13412; EC 2.7.11.1]
133890626: calcium\/calmodulin-dependent serine\/threonine-protein kinase 1-like [K13412; EC 2.7.11.1]
133890800: CDPK-related kinase 5-like [K13412; EC 2.7.11.1]
133892401: calcium\/calmodulin-dependent serine\/threonine-protein kinase 1-like [K13412; EC 2.7.11.1]
133892406: calcium-dependent protein kinase 18 isoform X1 [K13412; EC 2.7.11.1]
133892519: calcium-dependent protein kinase 19 [K13412; EC 2.7.11.1]
133892528: calcium-dependent protein kinase 17 isoform X1 [K13412; EC 2.7.11.1]
133892649: calcium-dependent protein kinase 20 [K13412; EC 2.7.11.1]
133892991: CDPK-related kinase 5-like [K13412; EC 2.7.11.1]
133895694: LOW QUALITY PROTEIN: calcium-dependent protein kinase 21-like [K13412; EC 2.7.11.1]
133897139: calcium-dependent protein kinase 22-like [K13412; EC 2.7.11.1]
133900109: calcium-dependent protein kinase 24-like [K13412; EC 2.7.11.1]
133904125: CDPK-related kinase 3-like [K13412; EC 2.7.11.1]
133904744: calcium-dependent protein kinase 25-like [K13412; EC 2.7.11.1]
133904751: calcium-dependent protein kinase 28-like [K13412; EC 2.7.11.1]
133905005: calcium-dependent protein kinase 29-like [K13412; EC 2.7.11.1]
133905481: calcium-dependent protein kinase 27-like [K13412; EC 2.7.11.1]
133906134: calcium-dependent protein kinase 28 [K13412; EC 2.7.11.1]
133906318: calcium-dependent protein kinase 25 [K13412; EC 2.7.11.1]
133906502: calcium-dependent protein kinase 29-like [K13412; EC 2.7.11.1]
133906592: calcium-dependent protein kinase 27-like [K13412; EC 2.7.11.1]
133907689: CDPK-related kinase 3-like [K13412; EC 2.7.11.1]
133907964: calcium-dependent protein kinase 1 [K13412; EC 2.7.11.1]
133909069: calcium-dependent protein kinase 3 [K13412; EC 2.7.11.1]
133910134: calcium-dependent protein kinase 2 [K13412; EC 2.7.11.1]
133911315: calcium-dependent protein kinase 9-like [K13412; EC 2.7.11.1]
133911490: calcium-dependent protein kinase 7 [K13412; EC 2.7.11.1]
133913057: calcium-dependent protein kinase 9-like isoform X1 [K13412; EC 2.7.11.1]
133913487: calcium-dependent protein kinase 11 isoform X1 [K13412; EC 2.7.11.1]
133913606: calcium-dependent protein kinase 8-like [K13412; EC 2.7.11.1]
133914087: calcium-dependent protein kinase 11-like isoform X1 [K13412; EC 2.7.11.1]
133915191: calcium-dependent protein kinase 8 [K13412; EC 2.7.11.1]
133915694: calcium-dependent protein kinase 9-like [K13412; EC 2.7.11.1]
133916122: calcium-dependent protein kinase 1-like [K13412; EC 2.7.11.1]
133917008: calcium-dependent protein kinase 7-like [K13412; EC 2.7.11.1]
133918278: calcium-dependent protein kinase 4 isoform X1 [K13412; EC 2.7.11.1]
133919532: calcium-dependent protein kinase 5-like [K13412; EC 2.7.11.1]
133920753: calcium-dependent protein kinase 6-like [K13412; EC 2.7.11.1]
133921515: calcium-dependent protein kinase 5 [K13412; EC 2.7.11.1]
133922760: calcium-dependent protein kinase 4-like isoform X1 [K13412; EC 2.7.11.1]
133922784: calcium-dependent protein kinase 2-like isoform X1 [K13412; EC 2.7.11.1]
133923832: calcium-dependent protein kinase 3-like [K13412; EC 2.7.11.1]
133924751: calcium-dependent protein kinase 12-like isoform X1 [K13412; EC 2.7.11.1]
133924849: calcium-dependent protein kinase 13-like [K13412; EC 2.7.11.1]
133927385: CDPK-related kinase 3-like [K13412; EC 2.7.11.1]
133929055: calcium-dependent protein kinase 16-like [K13412; EC 2.7.11.1]
133929500: calcium-dependent protein kinase 15-like isoform X1 [K13412; EC 2.7.11.1]
133929846: calcium-dependent protein kinase 14 [K13412; EC 2.7.11.1]
133931279: CDPK-related kinase 3-like [K13412; EC 2.7.11.1]
133919953: mitogen-activated protein kinase kinase 5-like [K13413; EC 2.7.12.2]
133921055: mitogen-activated protein kinase kinase 5-like [K13413; EC 2.7.12.2]
133926399: mitogen-activated protein kinase kinase 5-like [K13413; EC 2.7.12.2]
133930716: mitogen-activated protein kinase kinase 5-like [K13413; EC 2.7.12.2]
133900099: brassinosteroid LRR receptor kinase BRI1-like [K13415; EC 2.7.10.1, 2.7.11.1]
133908614: brassinosteroid LRR receptor kinase BRI1-like [K13415; EC 2.7.10.1, 2.7.11.1]
133919412: brassinosteroid LRR receptor kinase BRI1-like [K13415; EC 2.7.10.1, 2.7.11.1]
133903673: transcription factor MYC2-like [K13422]
133892844: pathogenesis-related protein 1-like [K13449]
133893045: pathogenesis-related protein 1-like [K13449]
133893588: pathogenesis-related protein 1-like [K13449]
133896119: pathogenesis-related protein PRB1-2-like [K13449]
133929682: pathogenesis-related protein PRB1-2-like [K13449]
133884422: coronatine-insensitive protein homolog 1b isoform X1 [K13463]
133909177: coronatine-insensitive protein homolog 1a-like [K13463]
133912124: coronatine-insensitive protein homolog 2 isoform X1 [K13463]
133916458: coronatine-insensitive protein homolog 2-like [K13463]
133924734: coronatine-insensitive protein homolog 1a [K13463]
133903439: protein TIFY 11d-like [K13464]
133908068: protein TIFY 11e-like [K13464]
133908075: protein TIFY 11e-like [K13464]
133912659: protein TIFY 10a-like isoform X1 [K13464]
133915970: protein TIFY 10a-like [K13464]
133916777: protein TIFY 11a-like [K13464]
133916778: protein TIFY 11c-like isoform X1 [K13464]
133916781: protein TIFY 11b-like [K13464]
133883864: transcription factor TGAL5-like isoform X1 [K14431]
133895394: transcription factor TGAL6-like isoform X1 [K14431]
133916218: transcription factor TGA2.2 isoform X1 [K14431]
133918558: transcription factor TGAL9-like isoform X1 [K14431]
133929126: transcription factor TGAL1-like isoform X1 [K14431]
133930476: transcription factor TGAL3-like [K14431]
133885001: ABSCISIC ACID-INSENSITIVE 5-like protein 2 isoform X1 [K14432]
133890508: bZIP transcription factor ABI5 homolog [K14432]
133891155: ABSCISIC ACID-INSENSITIVE 5-like protein 3 [K14432]
133893048: ABSCISIC ACID-INSENSITIVE 5-like protein 5 [K14432]
133896684: bZIP transcription factor TRAB1-like [K14432]
133899096: bZIP transcription factor TRAB1-like [K14432]
133901704: bZIP transcription factor TRAB1-like isoform X1 [K14432]
133918162: protein FD-like [K14432]
133919873: bZIP transcription factor 23-like [K14432]
133929109: ABSCISIC ACID-INSENSITIVE 5-like protein 2 isoform X1 [K14432]
133887085: auxin-responsive protein IAA27-like isoform X1 [K14484]
133897728: auxin-responsive protein IAA1-like [K14484]
133898355: auxin-responsive protein IAA16-like isoform X1 [K14484]
133900220: putative auxin-responsive protein IAA28 [K14484]
133917422: auxin-responsive protein IAA7-like [K14484]
133928639: auxin-responsive protein IAA17-like [K14484]
133884363: transport inhibitor response 1-like protein Os05g0150500 [K14485]
133928455: transport inhibitor response 1-like protein Os05g0150500 [K14485]
133888162: auxin response factor 12-like [K14486]
133919092: auxin response factor 7-like [K14486]
133924596: auxin response factor 8-like [K14486]
133892630: indole-3-acetic acid-amido synthetase GH3.8 [K14487]
133892969: LOW QUALITY PROTEIN: probable indole-3-acetic acid-amido synthetase GH3.11 [K14487]
133929164: probable indole-3-acetic acid-amido synthetase GH3.4 [K14487]
133883426: auxin-responsive protein SAUR71-like [K14488]
133890936: auxin-responsive protein SAUR50-like [K14488]
133895908: auxin-induced protein 15A-like [K14488]
133896316: auxin-induced protein X15-like [K14488]
133897486: auxin-responsive protein SAUR36-like [K14488]
133897656: auxin-responsive protein SAUR36-like [K14488]
133901997: auxin-responsive protein SAUR36-like [K14488]
133902297: auxin-responsive protein SAUR36-like [K14488]
133911183: auxin-responsive protein SAUR71-like [K14488]
133911191: auxin-responsive protein SAUR71-like [K14488]
133914220: auxin-responsive protein SAUR71-like [K14488]
133922970: auxin-responsive protein SAUR32-like [K14488]
133925993: auxin-responsive protein SAUR72-like [K14488]
133927844: protein SMALL AUXIN UP-REGULATED RNA 16-like [K14488]
133930237: uncharacterized protein LOC133930237 [K14488]
133930314: auxin-responsive protein SAUR71-like [K14488]
133907030: probable histidine kinase 5 isoform X1 [K14489; EC 2.7.13.3]
133909491: probable histidine kinase 3 [K14489; EC 2.7.13.3]
133913169: probable histidine kinase 4 [K14489; EC 2.7.13.3]
133915580: probable histidine kinase 4 [K14489; EC 2.7.13.3]
133927540: probable histidine kinase 3 [K14489; EC 2.7.13.3]
133885161: pseudo histidine-containing phosphotransfer protein 5 isoform X1 [K14490]
133920323: pseudo histidine-containing phosphotransfer protein 5 isoform X1 [K14490]
133883187: two-component response regulator ORR25-like [K14491]
133895051: two-component response regulator ORR25-like [K14491]
133926362: two-component response regulator ORR22-like [K14491]
133930056: two-component response regulator ORR24-like [K14491]
133898555: two-component response regulator ORR12-like [K14492]
133900548: two-component response regulator ORR9-like [K14492]
133909611: two-component response regulator ORR4-like [K14492]
133920465: two-component response regulator ORR11 [K14492]
133921969: two-component response regulator ORR2-like [K14492]
133924278: two-component response regulator ORR1-like isoform X1 [K14492]
133928864: gibberellin receptor GID1-like [K14493; EC 3.-.-.-]
133908373: protein SLENDER RICE1-LIKE 1-like [K14494]
133915627: DELLA protein DWARF8-like [K14494]
133916639: protein SLENDER RICE1-LIKE 1-like [K14494]
133919159: F-box protein GID2-like [K14495]
133921887: F-box protein GID2-like [K14495]
133885291: abscisic acid receptor PYL5-like [K14496]
133916298: abscisic acid receptor PYL4-like [K14496]
133918663: abscisic acid receptor PYL9-like [K14496]
133884740: protein phosphatase 2C 50-like [K14497; EC 3.1.3.16]
133884855: protein phosphatase 2C 50-like [K14497; EC 3.1.3.16]
133885031: protein phosphatase 2C 53-like [K14497; EC 3.1.3.16]
133885244: protein phosphatase 2C 51-like isoform X1 [K14497; EC 3.1.3.16]
133885668: probable protein phosphatase 2C 49 [K14497; EC 3.1.3.16]
133887673: probable protein phosphatase 2C 37 [K14497; EC 3.1.3.16]
133897736: probable protein phosphatase 2C 68 [K14497; EC 3.1.3.16]
133902020: probable protein phosphatase 2C 68 [K14497; EC 3.1.3.16]
133905479: probable protein phosphatase 2C 6 [K14497; EC 3.1.3.16]
133908395: probable protein phosphatase 2C 8 isoform X1 [K14497; EC 3.1.3.16]
133909141: probable protein phosphatase 2C 9 [K14497; EC 3.1.3.16]
133912146: probable protein phosphatase 2C 30 [K14497; EC 3.1.3.16]
133914814: probable protein phosphatase 2C 6 [K14497; EC 3.1.3.16]
133916432: probable protein phosphatase 2C 30 [K14497; EC 3.1.3.16]
133916991: probable protein phosphatase 2C 8 [K14497; EC 3.1.3.16]
133923911: probable protein phosphatase 2C 37 [K14497; EC 3.1.3.16]
133924383: probable protein phosphatase 2C 9 isoform X1 [K14497; EC 3.1.3.16]
133929009: probable protein phosphatase 2C 49 [K14497; EC 3.1.3.16]
133929311: protein phosphatase 2C 50-like [K14497; EC 3.1.3.16]
133929454: protein phosphatase 2C 51-like [K14497; EC 3.1.3.16]
133929537: protein phosphatase 2C 53-like [K14497; EC 3.1.3.16]
133930392: probable protein phosphatase 2C 8 [K14497; EC 3.1.3.16]
133887874: serine\/threonine-protein kinase SAPK7 [K14498; EC 2.7.11.1]
133889138: serine\/threonine-protein kinase SAPK5 [K14498; EC 2.7.11.1]
133890009: serine\/threonine-protein kinase SAPK2 [K14498; EC 2.7.11.1]
133892728: serine\/threonine-protein kinase SAPK2 isoform X1 [K14498; EC 2.7.11.1]
133906162: serine\/threonine-protein kinase SAPK9 [K14498; EC 2.7.11.1]
133907467: serine\/threonine-protein kinase SAPK3 [K14498; EC 2.7.11.1]
133909261: serine\/threonine-protein kinase SAPK4-like isoform X1 [K14498; EC 2.7.11.1]
133912626: serine\/threonine-protein kinase SAPK1 [K14498; EC 2.7.11.1]
133912870: serine\/threonine-protein kinase SAPK10 [K14498; EC 2.7.11.1]
133913384: serine\/threonine-protein kinase SAPK8 isoform X1 [K14498; EC 2.7.11.1]
133915328: serine\/threonine-protein kinase SAPK8-like isoform X1 [K14498; EC 2.7.11.1]
133915850: serine\/threonine-protein kinase SAPK10-like [K14498; EC 2.7.11.1]
133919060: serine\/threonine-protein kinase SAPK7-like [K14498; EC 2.7.11.1]
133921999: serine\/threonine-protein kinase SAPK7-like [K14498; EC 2.7.11.1]
133924237: serine\/threonine-protein kinase SAPK7-like isoform X1 [K14498; EC 2.7.11.1]
133925320: serine\/threonine-protein kinase SAPK4-like [K14498; EC 2.7.11.1]
133928941: serine\/threonine-protein kinase SAPK4-like isoform X1 [K14498; EC 2.7.11.1]
133888171: probable serine\/threonine-protein kinase BSK3 [K14500; EC 2.7.11.1]
133903430: serine\/threonine-protein kinase BSK1-2-like [K14500; EC 2.7.11.1]
133903941: serine\/threonine-protein kinase BSK2-like isoform X1 [K14500; EC 2.7.11.1]
133907045: serine\/threonine-protein kinase BSK1-2-like [K14500; EC 2.7.11.1]
133907664: serine\/threonine-protein kinase BSK2-like [K14500; EC 2.7.11.1]
133911517: serine\/threonine-protein kinase BSK1-2-like [K14500; EC 2.7.11.1]
133916975: serine\/threonine-protein kinase BSK1-2-like [K14500; EC 2.7.11.1]
133925294: probable serine\/threonine-protein kinase BSK3 [K14500; EC 2.7.11.1]
133893380: shaggy-related protein kinase GSK1-like [K14502; EC 2.7.11.1]
133917922: shaggy-related protein kinase GSK1 [K14502; EC 2.7.11.1]
133918709: shaggy-related protein kinase eta-like [K14502; EC 2.7.11.1]
133922358: shaggy-related protein kinase eta [K14502; EC 2.7.11.1]
133926860: shaggy-related protein kinase GSK4 [K14502; EC 2.7.11.1]
133891545: protein BZR1 homolog 1 [K14503]
133884964: jasmonoyl--L-amino acid synthetase GH3.5 isoform X1 [K14506; EC 6.3.2.52]
133892762: jasmonoyl--L-amino acid synthetase GH3.3-like [K14506; EC 6.3.2.52]
133916035: jasmonoyl--L-amino acid synthetase GH3.5-like [K14506; EC 6.3.2.52]
133929504: jasmonoyl--L-amino acid synthetase GH3.5-like isoform X1 [K14506; EC 6.3.2.52]
133886036: BTB/POZ domain and ankyrin repeat-containing protein NH5.2-like [K14508]
133898593: BTB/POZ domain and ankyrin repeat-containing protein NPR1-like [K14508]
133900057: BTB/POZ domain and ankyrin repeat-containing protein NH5.2 [K14508]
133904335: BTB/POZ domain and ankyrin repeat-containing protein NH5.2-like [K14508]
133906386: BTB/POZ domain and ankyrin repeat-containing protein NH5.2-like [K14508]
133908833: BTB/POZ domain and ankyrin repeat-containing protein NPR2-like [K14508]
133909591: BTB/POZ domain and ankyrin repeat-containing protein NPR5-like [K14508]
133912682: BTB/POZ domain and ankyrin repeat-containing protein NPR1-like [K14508]
133913004: BTB/POZ domain and ankyrin repeat-containing protein NPR3-like isoform X1 [K14508]
133913005: BTB/POZ domain and ankyrin repeat-containing protein NPR3-like [K14508]
133915741: BTB/POZ domain and ankyrin repeat-containing protein NPR3-like [K14508]
133917288: BTB/POZ domain and ankyrin repeat-containing protein NPR5-like [K14508]
133921582: BTB/POZ domain and ankyrin repeat-containing protein NPR2-like [K14508]
133928481: BTB/POZ domain and ankyrin repeat-containing protein NPR5 [K14508]
133928475: probable ethylene response sensor 2 [K14509; EC 2.7.13.-]
133919019: serine\/threonine-protein kinase CTR1-like isoform X1 [K14510; EC 2.7.11.1]
133926266: mitogen-activated protein kinase 1-like [K14512; EC 2.7.11.24]
133930838: mitogen-activated protein kinase 1 [K14512; EC 2.7.11.24]
133891040: protein ETHYLENE-INSENSITIVE 2 isoform X1 [K14513]
133916194: protein ETHYLENE-INSENSITIVE 3-like 1a [K14514]
133883452: EIN3-binding F-box protein 1-like [K14515]
133918581: EIN3-binding F-box protein 2-like [K14515]
133922444: EIN3-binding F-box protein 2-like [K14515]
133926992: EIN3-binding F-box protein 1-like [K14515]
133897623: ethylene-response factor C3-like [K14516]
133910845: ethylene-response factor C3-like [K14516]
133914042: ethylene-response factor C3-like [K14516]
133889279: transcription factor PIF1-like isoform X1 [K16189]
133893514: transcription factor PHYTOCHROME INTERACTING FACTOR-LIKE 13-like isoform X1 [K16189]
133923658: transcription factor PIF1-like [K16189]
133885086: tryptophan aminotransferase-related protein 2-like [K16903; EC 2.6.1.99]
133897196: tryptophan aminotransferase-related protein 2-like [K16903; EC 2.6.1.99]
133911407: tryptophan aminotransferase-related protein 2-like [K16903; EC 2.6.1.99]
133929717: tryptophan aminotransferase-related protein 1-like [K16903; EC 2.6.1.99]
133912237: mitogen-activated protein kinase 5 [K20536; EC 2.7.11.24]
133916352: mitogen-activated protein kinase 5-like [K20536; EC 2.7.11.24]
133906761: auxin-binding protein [K27415]
133889289: phytosulfokine receptor 1-like [K27625; EC 2.7.11.1, 4.6.1.2]
133919363: phytosulfokine receptor 1-like [K27625; EC 2.7.11.1, 4.6.1.2]
133921723: phytosulfokine receptor 1-like [K27625; EC 2.7.11.1, 4.6.1.2]
133925222: phytosulfokine receptor 1-like [K27625; EC 2.7.11.1, 4.6.1.2]
133925225: phytosulfokine receptor 1-like [K27625; EC 2.7.11.1, 4.6.1.2]
133891790: phytosulfokine receptor 2 [K27626; EC 2.7.11.1]
133893035: phytosulfokines 4-like [K27627]
133899870: phytosulfokines 5-like isoform X1 [K27627]
133914423: phytosulfokines-like [K27627]
133904423: protein spotted leaf 11-like [K27628; EC 2.3.2.27]
133905841: protein spotted leaf 11 [K27628; EC 2.3.2.27]
133912180: protein spotted leaf 11-like [K27628; EC 2.3.2.27]
133916406: protein spotted leaf 11-like [K27628; EC 2.3.2.27]
133931049: U-box domain-containing protein 12 [K27628; EC 2.3.2.27]
133919961: cyclic nucleotide-gated ion channel 17-like [K27629]
133886784: transport inhibitor response 1-like protein Os11g0515500 [K27740]
133887770: transport inhibitor response 1-like protein Os04g0395600 [K27740]
133900530: transport inhibitor response 1-like protein Os11g0515500 [K27740]
133918640: protein CYTOKININ-RESPONSIVE GATA TRANSCRIPTION FACTOR 1-like [K28360]
133926923: protein CYTOKININ-RESPONSIVE GATA TRANSCRIPTION FACTOR 1-like [K28360]
133920030: transcription factor UNE10-like isoform X1 [K28361]
